5-phospho-alpha-D-ribose 1-diphosphate biosynthesis in Cognatishimia activa

Class: Metabolic intermediate biosynthesis. Proteins placed by automatic annotation (unreviewed entries).

Sub-pathway: 5-phospho-alpha-D-ribose 1-diphosphate from D-ribose 5-phosphate (route I)
Step 1 of 1: ribose-phosphate diphosphokinase (EC 2.7.6.1). Genes: prs (TA5114_02165, A0A0P1J8R7)
  D-ribose 5-phosphate + ATP = 5-phospho-alpha-D-ribose 1-diphosphate + AMP + H(+) [RHEA:15609]

Sub-pathway: 5-phospho-alpha-D-ribose 1-diphosphate from D-ribose 5-phosphate (route II)
Step 3 of 3: ribose 1,5-bisphosphate phosphokinase (EC 2.7.4.23). Genes: phnN (TA5114_02538, A0A0P1IT07)
  alpha-D-ribose 1,5-bisphosphate + ATP = 5-phospho-alpha-D-ribose 1-diphosphate + ADP [RHEA:20109]

Not placed at a step:
Member: phosphopentomutase (EC 5.4.2.7). Genes: deoB (TA5114_01528, A0A0P1IQC1)
  2-deoxy-alpha-D-ribose 1-phosphate = 2-deoxy-D-ribose 5-phosphate [RHEA:27658]
  alpha-D-ribose 1-phosphate = D-ribose 5-phosphate [RHEA:18793]
